Methionine Metabolism in Agrobacterium albertimagni AOL15
Subsystem of EMBL GEMs Agrobacterium albertimagni AOL15, a genome-scale metabolic model of Agrobacterium albertimagni AOL15. It holds 20 reactions and 17 genes.
The model file names no subsystems; reactions are grouped by the subsystem or pathway that their identifiers have in BiGG, VMH, KEGG or MetaCyc, so a group may be only a fragment of its pathway.

reaction | equation | compartment | EC | gene rule | PMID
Homoserine O trans acetylase | Acetyl-CoA + L-Homoserine ⇌ CoA + O Acetyl L homoserine | cytosol | 2.3.1.31 | WP_006724305.1 or WP_006727548.1 | -
O acetylhomoserine  thiol  lyase | Hydrogen sulfide + O Acetyl L homoserine → Acetate + H+ + L-Homocysteine | cytosol | 2.5.1.49 | WP_006727548.1 or WP_006728706.1 | -
Adenosylhomocysteinase | S-Adenosyl-L-homocysteine + H2O ⇌ Adenosine + L-Homocysteine | cytosol | 3.3.1.1 | WP_006724187.1 | -
Homocysteine S-methyltransferase | S-Adenosyl-L-methionine + L-Homocysteine → S-Adenosyl-L-homocysteine + H+ + L-Methionine | cytosol | 2.1.1.10 | WP_006726713.1 | -
S-adenosylhomocysteine nucleosidase | S-Adenosyl-L-homocysteine + H2O → Adenine + S-Ribosyl-L-homocysteine | cytosol | 3.2.2.9 | WP_006725031.1 | -
Methionine adenosyltransferase | ATP + H2O + L-Methionine → S-Adenosyl-L-methionine + Phosphate + Diphosphate | cytosol | 2.5.1.6 | WP_006728023.1 | -
Methionine g lyase | H2O + L-Methionine → 2-Oxobutanoate + Ammonium + Methanethiol | cytosol | 4.4.1.11 | WP_006726714.1 or WP_006728706.1 | -
Methionine oxidation (spontaneous) | Hydrogen peroxide + L-Methionine → H2O + L-Methionine Sulfoxide | cytosol | - | none (spontaneous) | -
L-methionine-S-oxide reductase | L-Methionine Sulfoxide + Reduced thioredoxin → H2O + L-Methionine + Oxidized thioredoxin | cytosol | 1.8.4.14 | (WP_006724193.1 and WP_006725178.1) or (WP_006724301.1 and WP_006725178.1) | -
Methionine oxidation 2 (spontaneous) | Hydrogen peroxide + L-Methionine → H2O + L-methionine-R-sulfoxide | cytosol | - | none (spontaneous) | -
L-methionine-R-sulfoxide reductase | L-methionine-R-sulfoxide + Reduced thioredoxin → H2O + L-Methionine + Oxidized thioredoxin | cytosol | 1.8.4.14 | WP_006727211.1 or (WP_006724193.1 and WP_006727211.1) or (WP_006724301.1 and WP_006727211.1) | -
Methionine synthase | 5-Methyltetrahydrofolate + L-Homocysteine → H+ + L-Methionine + 5,6,7,8-Tetrahydrofolate | cytosol | 2.1.1.13 | WP_006725925.1 or WP_006727748.1 or WP_006727757.1 | -
METS | 5-Methyltetrahydrofolate + L-Homocysteine → L-Methionine + 5,6,7,8-Tetrahydrofolate | cytosol | 2.1.1.13 | WP_006725925.1 | -
Metb1 | L-Cysteine + O Acetyl L homoserine → Acetate + L-Cystathionine + H+ | cytosol | 2.5.1.48 | WP_006728706.1 | -
Cystathionine g lyase | L-Cystathionine + H2O → 2-Oxobutanoate + L-Cysteine + Ammonium | cytosol | 4.4.1.1 | WP_006726714.1 or WP_006728706.1 | -
O-succinylhomoserine lyase (L-cysteine) | L-Cysteine + O-Succinyl-L-homoserine → L-Cystathionine + H+ + Succinate | cytosol | 2.5.1.48 | WP_006726714.1 or WP_006727548.1 or WP_006728706.1 or (WP_006726714.1 and WP_006727953.1) | -
Cystathionine b-lyase | L-Cystathionine + H2O → L-Homocysteine + Ammonium + Pyruvate | cytosol | 4.4.1.8 | WP_006728482.1 | -
Homoserine O-succinyltransferase | L-Homoserine + Succinyl-CoA → CoA + O-Succinyl-L-homoserine | cytosol | 2.3.1.46 | WP_006724305.1 | -
O-succinylhomoserine lyase (H2S) | Hydrogen sulfide + O-Succinyl-L-homoserine → H+ + L-Homocysteine + Succinate | cytosol | 2.5.1.48 | WP_006726714.1 or WP_006727548.1 or WP_006728706.1 | -
O succinylhomoserine lyase  elimination   reversible | H2O + O-Succinyl-L-homoserine → 2-Oxobutanoate + H+ + Ammonium + Succinate | cytosol | 4.2.99.9 | WP_006726714.1 or WP_006728706.1 or (WP_006726714.1 and WP_006727953.1) | -

Genes: WP_006724187.1, WP_006725031.1, WP_006727548.1, WP_006728706.1, WP_006726714.1, WP_006728482.1, WP_006726713.1, WP_006724305.1, WP_006728023.1, WP_006725925.1, WP_006727748.1, WP_006727757.1, WP_006724193.1, WP_006725178.1, WP_006724301.1, WP_006727211.1, WP_006727953.1